Organism: Roseivivax sediminis. Proteins placed by automatic annotation (unreviewed entries).

Sub-pathway: (S)-malate from isocitrate
Step 2 of 2: malate synthase (EC 2.3.3.9). Genes: glcB (SAMN04515678_101196, A0A1I1SJB9)
  glyoxylate + acetyl-CoA + H2O = (S)-malate + CoA + H(+) [RHEA:18181]

Pathway: glyoxylate cycle (carbohydrate metabolism) in Roseivivax sediminis.
